# Multi-process regulation > UPR (Unfolded Protein Response) signalling > IRE1-bZIP60 pathway > transcription factor (bZIP60)

Organism: Musa acuminata
Source: MapMan bin assignment (PLAZA 5.0)

Genes assigned to this bin (1):
- Ma01_g12980

Identifier: 27.11.1.2
Parent bin: Multi-process regulation > UPR (Unfolded Protein Response) signalling > IRE1-bZIP60 pathway
